DNA replication in Capnocytophaga leadbetteri

Class: Genetic information processing. Proteins placed by automatic annotation (unreviewed entries).

Member: ribonucleoside-diphosphate reductase (EC 1.17.4.1). Genes: CGC53_00080 (A0A250F6U4)
  a 2'-deoxyribonucleoside 5'-diphosphate + [thioredoxin]-disulfide + H2O = a ribonucleoside 5'-diphosphate + [thioredoxin]-dithiol [RHEA:23252]
Other members. Genes: CGC53_00090 (A0A250F6U0), CGC53_04965 (A0A250FCN4)
